Histidine biosynthesis in Pikeienuella piscinae RR4-56

Genome GCF_011044155.1 (Alphaproteobacteria); 9 of 11 orthologous groups present.

- PrsA, Phosphoribosylpyrophosphate synthetase (COG0462; EC 2.7.6.1): G5B40_RS08440 (WP_165097459.1, 338 aa)
  D-ribose 5-phosphate + ATP = 5-phospho-alpha-D-ribose 1-diphosphate + AMP + H(+)
- HisG, ATP phosphoribosyltransferase (COG0040; EC 2.4.2.17): G5B40_RS18885 (WP_165102058.1, 230 aa)
  1-(5-phospho-beta-D-ribosyl)-ATP + diphosphate = 5-phospho-alpha-D-ribose 1-diphosphate + ATP
- HisI2, Phosphoribosyl-ATP pyrophosphohydrolase (COG0140; EC 3.6.1.31): G5B40_RS17075 (WP_165101117.1, 106 aa)
  1-(5-phospho-beta-D-ribosyl)-ATP + H2O = 1-(5-phospho-beta-D-ribosyl)-5'-AMP + diphosphate + H(+)
- HisI1, Phosphoribosyl-AMP cyclohydrolase (COG0139; EC 3.5.4.19): G5B40_RS02585 (WP_165094619.1, 122 aa)
  1-(5-phospho-beta-D-ribosyl)-5'-AMP + H2O = 1-(5-phospho-beta-D-ribosyl)-5-[(5-phospho-beta-D-ribosylamino)methylideneamino]imidazole-4-carboxamide
- HisA, Phosphoribosylformimino-5-aminoimidazole carboxamide ribonucleotide (ProFAR) isomerase (COG0106; EC 5.3.1.16): G5B40_RS17060 (WP_165101112.1, 240 aa)
  1-(5-phospho-beta-D-ribosyl)-5-[(5-phospho-beta-D-ribosylamino)methylideneamino]imidazole-4-carboxamide = 5-[(5-phospho-1-deoxy-D-ribulos-1-ylimino)methylamino]-1-(5-phospho-beta-D-ribosyl)imidazole-4-carboxamide
- HisF, Imidazole glycerol-phosphate, synthase subunit (COG0107; EC 4.3.2.10): G5B40_RS17070 (WP_165101114.1, 253 aa)
  5-[(5-phospho-1-deoxy-D-ribulos-1-ylimino)methylamino]-1-(5-phospho-beta-D-ribosyl)imidazole-4-carboxamide + L-glutamine = D-erythro-1-(imidazol-4-yl)glycerol 3-phosphate + 5-amino-1-(5-phospho-beta-D-ribosyl)imidazole-4-carboxamide + L-glutamate + H(+)
- HisH, Imidazole glycerol-phosphate synthase, glutamine amidotransferase subunit (COG0118; EC 4.3.2.10): G5B40_RS16695 (WP_165100922.1, 211 aa)
  5-[(5-phospho-1-deoxy-D-ribulos-1-ylimino)methylamino]-1-(5-phospho-beta-D-ribosyl)imidazole-4-carboxamide + L-glutamine = D-erythro-1-(imidazol-4-yl)glycerol 3-phosphate + 5-amino-1-(5-phospho-beta-D-ribosyl)imidazole-4-carboxamide + L-glutamate + H(+)
- HisB2, Imidazole glycerol-phosphate dehydratase (COG0131; EC 4.2.1.19): G5B40_RS16690 (WP_165100919.1, 196 aa)
  D-erythro-1-(imidazol-4-yl)glycerol 3-phosphate = 3-(imidazol-4-yl)-2-oxopropyl phosphate + H2O
- HisD, Histidinol dehydrogenase (COG0141; EC 1.1.1.23): G5B40_RS18620 (WP_165101881.1, 433 aa)
  L-histidinol + 2 NAD(+) + H2O = L-histidine + 2 NADH + 3 H(+)
Not found in this genome: HisB1/GmhB (COG0241), HIS2 (COG1387)
